A KEGG organism pathway
Organism: Leptinotarsa decemlineata (Colorado potato beetle) (Eukaryotes > Animals > Insects > Coleoptera)
Genes are placed on KEGG's reference pathway by orthology. The organism may not use every step.

Reaction sequence 1:
1. Pyruvate + Thiamin diphosphate => 2-(alpha-Hydroxyethyl)thiamine diphosphate. Pyruvate + Thiamin diphosphate <=> 2-(alpha-Hydroxyethyl)thiamine diphosphate + CO2 (R00014, EC 1.2.4.1). Catalysed by pyruvate dehydrogenase E1 component subunit alpha: 111503067, 111512965; pyruvate dehydrogenase E1 component subunit beta: Pdhb (111501857).
2. 2-(alpha-Hydroxyethyl)thiamine diphosphate + Enzyme N6-(lipoyl)lysine <=> [Dihydrolipoyllysine-residue acetyltransferase] S-acetyldihydrolipoyllysine + Thiamin diphosphate (R03270, EC 1.2.4.1). Catalysed by pyruvate dehydrogenase E1 component subunit alpha: 111503067, 111512965; pyruvate dehydrogenase E1 component subunit beta: Pdhb.
3. [Dihydrolipoyllysine-residue acetyltransferase] S-acetyldihydrolipoyllysine <=> Acetyl-CoA + Enzyme N6-(dihydrolipoyl)lysine. Acetyl-CoA + Enzyme N6-(dihydrolipoyl)lysine <=> CoA + [Dihydrolipoyllysine-residue acetyltransferase] S-acetyldihydrolipoyllysine (R02569, EC 2.3.1.12). Catalysed by pyruvate dehydrogenase E2 component (dihydrolipoyllysine-residue acetyltransferase): muc (111511213).
Alternative to steps 1-3: Pyruvate => Acetyl-CoA. Pyruvate + CoA + NAD+ <=> Acetyl-CoA + CO2 + NADH + H+ (R00209, EC 1.2.1.104). Catalysed by pyruvate dehydrogenase E1 component subunit alpha: 111503067, 111512965; pyruvate dehydrogenase E1 component subunit beta: Pdhb; dihydrolipoyl dehydrogenase: 111511659; pyruvate dehydrogenase E2 component (dihydrolipoyllysine-residue acetyltransferase): muc.
4. Enzyme N6-(dihydrolipoyl)lysine <=> Enzyme N6-(lipoyl)lysine. Enzyme N6-(dihydrolipoyl)lysine + NAD+ <=> Enzyme N6-(lipoyl)lysine + NADH + H+ (R07618, EC 1.8.1.4). Catalysed by dihydrolipoyl dehydrogenase: 111511659.

Reaction sequence 2 (genes listed for only part of it):
1. alpha-D-Glucose => alpha-D-Glucose 6-phosphate. ATP + alpha-D-Glucose <=> ADP + alpha-D-Glucose 6-phosphate (R01786, EC 2.7.1.1). Catalysed by hexokinase: 111507602.
2. alpha-D-Glucose 6-phosphate <=> D-Fructose 6-phosphate (R13199, EC 5.3.1.9). Catalysed by glucose-6-phosphate isomerase: Pgi (111507108).
3. D-Fructose 6-phosphate => D-Fructose 1,6-bisphosphate. ATP + D-Fructose 6-phosphate <=> ADP + D-Fructose 1,6-bisphosphate (R00756, EC 2.7.1.11). Catalysed by 6-phosphofructokinase 1: Pfk (111507587).
4. D-Fructose 1,6-bisphosphate <=> Glycerone phosphate + D-Glyceraldehyde 3-phosphate (R01068, EC 4.1.2.13). Catalysed by fructose-bisphosphate aldolase, class I: Ald1 (111508538).
5. Glycerone phosphate <=> D-Glyceraldehyde 3-phosphate. D-Glyceraldehyde 3-phosphate <=> Glycerone phosphate (R01015, EC 5.3.1.1). Catalysed by triosephosphate isomerase (TIM): Tpi (111505445).
6. D-Glyceraldehyde 3-phosphate <=> 3-Phospho-D-glyceroyl phosphate. D-Glyceraldehyde 3-phosphate + Orthophosphate + NAD+ <=> 3-Phospho-D-glyceroyl phosphate + NADH + H+ (R01061, EC 1.2.1.12). Catalysed by glyceraldehyde 3-phosphate dehydrogenase (phosphorylating): 111504144, 111504778, 111505871.
7. 3-Phospho-D-glyceroyl phosphate <=> 3-Phospho-D-glycerate. Reaction R01512. No gene is listed for this step.
8. 3-Phospho-D-glycerate <=> 2-Phospho-D-glycerate. 2-Phospho-D-glycerate <=> 3-Phospho-D-glycerate (R01518, EC 5.4.2.11). Catalysed by 2,3-bisphosphoglycerate-dependent phosphoglycerate mutase: 111502257, 111504634.
9. 2-Phospho-D-glycerate <=> Phosphoenolpyruvate. 2-Phospho-D-glycerate <=> Phosphoenolpyruvate + H2O (R00658, EC 4.2.1.11). Catalysed by enolase 1/2/3: 111505794, 111511105.
10. Phosphoenolpyruvate => Pyruvate. ATP + Pyruvate <=> ADP + Phosphoenolpyruvate (R00200, EC 2.7.1.40). Catalysed by pyruvate kinase: 111511199, 111515433, 111515728.

Reaction sequence 3 (genes listed for only part of it):
1. Oxaloacetate => Phosphoenolpyruvate. GTP + Oxaloacetate <=> GDP + Phosphoenolpyruvate + CO2 (R00431, EC 4.1.1.32). Catalysed by phosphoenolpyruvate carboxykinase (GTP): 111514293. Alternatively: ITP + Oxaloacetate <=> IDP + Phosphoenolpyruvate + CO2 (R00726, EC 4.1.1.32). Catalysed by phosphoenolpyruvate carboxykinase (GTP): 111514293.
2. Phosphoenolpyruvate <=> 2-Phospho-D-glycerate. Reaction R00658 (111505794, 111511105), as in step 9 of reaction sequence 2.
3. 2-Phospho-D-glycerate <=> 3-Phospho-D-glycerate. Reaction R01518 (111502257, 111504634), as in step 8 of reaction sequence 2.
4. 3-Phospho-D-glycerate <=> 3-Phospho-D-glyceroyl phosphate. Reaction R01512. No gene is listed for this step.
5. 3-Phospho-D-glyceroyl phosphate <=> D-Glyceraldehyde 3-phosphate. Reaction R01061 (111504144, 111504778, 111505871), as in step 6 of reaction sequence 2.
6. D-Glyceraldehyde 3-phosphate <=> Glycerone phosphate. Reaction R01015 (Tpi), as in step 5 of reaction sequence 2.
7. Glycerone phosphate + D-Glyceraldehyde 3-phosphate <=> D-Fructose 1,6-bisphosphate. Reaction R01068 (Ald1), as in step 4 of reaction sequence 2.
8. D-Fructose 1,6-bisphosphate => D-Fructose 6-phosphate. D-Fructose 1,6-bisphosphate + H2O <=> D-Fructose 6-phosphate + Orthophosphate (R00762, EC 3.1.3.11). Catalysed by fructose-1,6-bisphosphatase I: fbp (111514917).

Further reactions:
alpha-D-Glucose <=> beta-D-Glucose (R01602, EC 5.1.3.3). Catalysed by aldose 1-epimerase: 111504165, 111504166, 111507243.
beta-D-Glucose => beta-D-Glucose 6-phosphate. ATP + beta-D-Glucose <=> ADP + beta-D-Glucose 6-phosphate (R01600, EC 2.7.1.1). Catalysed by hexokinase: 111507602.
alpha-D-Glucose 6-phosphate <=> beta-D-Glucose 6-phosphate (R02739, EC 5.1.3.15, 5.3.1.9). Catalysed by glucose-6-phosphate 1-epimerase: 111505360, 111508263, 111516985; glucose-6-phosphate isomerase: Pgi.
alpha-D-Glucose 6-phosphate <=> beta-D-Fructose 6-phosphate (R02740, EC 5.3.1.9). Catalysed by glucose-6-phosphate isomerase: Pgi.
2,3-Bisphospho-D-glycerate => 2-Phospho-D-glycerate. 2,3-Bisphospho-D-glycerate + H2O <=> 2-Phospho-D-glycerate + Orthophosphate (R09532, EC 3.1.3.80). Catalysed by multiple inositol-polyphosphate phosphatase / 2,3-bisphosphoglycerate 3-phosphatase: 111513135, 111513138.
Acetate => Acetyl-CoA. ATP + Acetate + CoA <=> AMP + Diphosphate + Acetyl-CoA (R00235, EC 6.2.1.1). Catalysed by acetyl-CoA synthetase: AcCoAS (111502338).
Acetaldehyde <=> Acetate. Acetaldehyde + NAD+ + H2O <=> Acetate + NADH + H+ (R00710, EC 1.2.1.3). Catalysed by aldehyde dehydrogenase (NAD+): 111506486, Aldh (111508485), 111509871; aldehyde dehydrogenase family 7 member A1: Aldh7A1 (111518171).
Acetaldehyde <=> Acetate. Acetaldehyde + NADP+ + H2O <=> Acetate + NADPH + H+ (R00711, EC 1.2.1.5). Catalysed by aldehyde dehydrogenase (NAD(P)+): 111507112, 111515135, 111515823, 111516030.
(S)-Lactate <=> Pyruvate. (S)-Lactate + NAD+ <=> Pyruvate + NADH + H+ (R00703, EC 1.1.1.27). Catalysed by L-lactate dehydrogenase: Ldh (111515985).
Ethanol <=> Acetaldehyde. Ethanol + NADP+ <=> Acetaldehyde + NADPH + H+ (R00746, EC 1.1.1.2). Catalysed by alcohol dehydrogenase (NADP+): 111503142, 111505069, 111507641, 111507652, 111507670, 111508857, 111511156.
Ethanol <=> Acetaldehyde. Ethanol + NAD+ <=> Acetaldehyde + NADH + H+ (R00754, EC 1.1.1.1). Catalysed by S-(hydroxymethyl)glutathione dehydrogenase / alcohol dehydrogenase: Fdh (111506142).
D-Glucose 1-phosphate <=> alpha-D-Glucose 6-phosphate (R00959, EC 5.4.2.2). Catalysed by phosphoglucomutase: Pgm1 (111504735), Pgm2a (111506850).

The pathway described above: Glycolysis / Gluconeogenesis - Leptinotarsa decemlineata (Colorado potato beetle)
KEGG pathway ldc00010
Class: Metabolism > Carbohydrate metabolism

Modules complete in this genome:
Pyruvate oxidation, pyruvate => acetyl-CoA (M00307)
